Protein modification > phosphorylation > protein serine/threonine phosphatase superfamily > PPM/PP2C Mn/Mg-dependent phosphatase families > clade F phosphatase
Lactuca sativa, MapMan bin assignment (PLAZA 5.0)

Identifier: 18.4.25.2.6
Parent bin: Protein modification > phosphorylation > protein serine/threonine phosphatase superfamily > PPM/PP2C Mn/Mg-dependent phosphatase families

Genes assigned to this bin (10):
Lsat_1_v5_gn_1_9421, Lsat_1_v5_gn_2_135821, Lsat_1_v5_gn_5_104920, Lsat_1_v5_gn_5_107940, Lsat_1_v5_gn_5_128101, Lsat_1_v5_gn_6_103120, Lsat_1_v5_gn_7_104700, Lsat_1_v5_gn_7_56960, Lsat_1_v5_gn_7_81900, Lsat_1_v5_gn_8_4981
